Activation of BIM and translocation to mitochondria

Organism: Mus musculus
Source: Reactome R-MMU-111446; GO: positive regulation of protein localization to mitochondrion (GO:1903749)

Inferred computationally, by protein orthology, from the curated human pathway; names of forms and residue numbers follow that pathway's proteins.

Evidence (PubMed): 14764673, 14634621

Parent pathway: Activation of BH3-only proteins

Steps in order:

Step 1. MAPK8 phosphorylates BCL2L11
BIM sequestered to dynein (DLC1) [plasma membrane] + ATP [cytosol] => Dynein (DLC1) on microtubules [plasma membrane] + ADP [cytosol] + phospho-Bcl2l11 {phosphorylated residue} [cytosol]
Catalyst: MAPK8 [cytosol], protein serine/threonine kinase activity (EC 2.7.11.-)
Where:
  BIM sequestered to dynein (DLC1) = complex of Ghost homologue of microtubules, Bcl2l11, DYNLL1
  Dynein (DLC1) on microtubules = complex of Ghost homologue of microtubules, DYNLL1
Evidence (PubMed): 12591950
Followed by: step 2

Step 2. Translocation of BIM to mitochondria
phospho-Bcl2l11 {phosphorylated residue} [cytosol] => phospho-Bcl2l11 {phosphorylated residue} [mitochondrial outer membrane]
Evidence (PubMed): 10198631
Leads on, in another pathway, to: BH3-only proteins associate with and inactivate anti-apoptotic BCL-2 (in BH3-only proteins associate with and inactivate anti-apoptotic BCL-2 members); BH3 only proteins associate with and inactivate anti-apoptotic BCL-XL (in BH3-only proteins associate with and inactivate anti-apoptotic BCL-2 members)

Members (3): Bcl2l11, Dynll1, Mapk8